Tricarboxylic acid cycle in Streptomyces afghaniensis 772

Class: Carbohydrate metabolism. Proteins placed by automatic annotation (unreviewed entries).

Sub-pathway: isocitrate from oxaloacetate
Step 1 of 2: citrate synthase (unknown stereospecificity) (EC 2.3.3.16); citrate (Si)-synthase (EC 2.3.3.1). Genes: STAFG_4812 (S4MWF3), STAFG_4671 (S4NIP7)
  oxaloacetate + acetyl-CoA + H2O = citrate + CoA + H(+) [RHEA:16845]
Step 2 of 2: aconitate hydratase (EC 4.2.1.3). Genes: STAFG_2345 (S4NQA7)
  citrate = D-threo-isocitrate [RHEA:10336]

Sub-pathway: succinyl-CoA from 2-oxoglutarate (dehydrogenase route)
Step 1 of 1: dihydrolipoyllysine-residue succinyltransferase (EC 2.3.1.61); oxoglutarate dehydrogenase (succinyl-transferring) (EC 1.2.4.2); 2-oxoglutarate decarboxylase (EC 4.1.1.71); 2-hydroxy-3-oxoadipate synthase (EC 2.2.1.5). Genes: STAFG_0099 (S4NW85)
  N(6)-[(R)-dihydrolipoyl]-L-lysyl-[protein] + succinyl-CoA = N(6)-[(R)-S(8)-succinyldihydrolipoyl]-L-lysyl-[protein] + CoA [RHEA:15213]
  N(6)-[(R)-lipoyl]-L-lysyl-[protein] + 2-oxoglutarate + H(+) = N(6)-[(R)-S(8)-succinyldihydrolipoyl]-L-lysyl-[protein] + CO2 [RHEA:12188]
  2-oxoglutarate + H(+) = succinate semialdehyde + CO2 [RHEA:10524]
  glyoxylate + 2-oxoglutarate + H(+) = 2-hydroxy-3-oxoadipate + CO2 [RHEA:14341]

Sub-pathway: succinate from succinyl-CoA (ligase route)
Step 1 of 1: succinate--CoA ligase (ADP-forming) (EC 6.2.1.5); succinate--CoA ligase (GDP-forming) (EC 6.2.1.4). Genes: sucD (STAFG_7960, S4M6W8), sucC (STAFG_7959, S4MNI4), sucD (STAFG_0430, S4NVG4)
  succinate + ATP + CoA = succinyl-CoA + ADP + phosphate [RHEA:17661]
  GTP + succinate + CoA = succinyl-CoA + GDP + phosphate [RHEA:22120]

Sub-pathway: fumarate from succinate (eukaryal route)
Step 1 of 1: succinate dehydrogenase (EC 1.3.5.1). Genes: STAFG_4873 (S4MEZ3)
  a quinone + succinate = fumarate + a quinol [RHEA:40523]

Sub-pathway: (S)-malate from fumarate
Step 1 of 1: fumarate hydratase (EC 4.2.1.2). Genes: fumC (STAFG_7021, S4MJZ1)
  (S)-malate = fumarate + H2O [RHEA:12460]

Not placed at a step:
Other members. Genes: STAFG_7493 (S4MIL3), STAFG_4811 (S4MN69)
